A KEGG organism pathway
Organism: Sphingomonas taxi (Prokaryotes > Bacteria > Alphaproteobacteria > Sphingomonas)
Genes are placed on KEGG's reference pathway by orthology. The organism may not use every step.

Reactions:
5-Oxopentanoate <=> Glutarate. 5-Oxopentanoate + NAD+ + H2O <=> Glutarate + NADH + H+ (R02401, EC 1.2.1.20). Catalysed by succinate-semialdehyde dehydrogenase / glutarate-semialdehyde dehydrogenase: MC45_06060.
Glutaryl-CoA => Crotonoyl-CoA. Glutaryl-CoA + Electron-transferring flavoprotein <=> Crotonoyl-CoA + Reduced electron-transferring flavoprotein + CO2 (R02488, EC 1.3.8.6). Catalysed by glutaryl-CoA dehydrogenase: MC45_04085.
Crotonoyl-CoA => (S)-3-Hydroxybutanoyl-CoA. (S)-3-Hydroxybutanoyl-CoA <=> Crotonoyl-CoA + H2O (R03026, EC 4.2.1.17). Catalysed by enoyl-CoA hydratase: MC45_09770.
Acetoacetyl-CoA => Acetyl-CoA. 2 Acetyl-CoA <=> CoA + Acetoacetyl-CoA (R00238, EC 2.3.1.9). Catalysed by acetyl-CoA C-acetyltransferase: MC45_06975, MC45_10320, MC45_16575.
L-Lysine <=> D-Lysine (R00460, EC 5.1.1.10). Catalysed by amino-acid racemase: MC45_07275.
Delta1-Piperideine-2-carboxylate => L-Pipecolate. L-Pipecolate + NADP+ <=> Delta1-Piperideine-2-carboxylate + NADPH + H+ (R02203, EC 1.5.1.21). Catalysed by delta1-piperideine-2-carboxylate reductase: MC45_12620.
Enzyme N6-(dihydrolipoyl)lysine => Enzyme N6-(lipoyl)lysine. Enzyme N6-(dihydrolipoyl)lysine + NAD+ <=> Enzyme N6-(lipoyl)lysine + NADH + H+ (R07618, EC 1.8.1.4). Catalysed by dihydrolipoyl dehydrogenase: MC45_03500, MC45_09370.

Compounds on the reference map, across all species:
Acetyl-CoA; 2-Oxoglutarate; Glycine; Succinate; L-Lysine; Thiamin diphosphate; Butanoyl-CoA; Acetoacetate; 2-Oxoadipate; Acetoacetyl-CoA; L-Pipecolate; 5-Aminopentanoate; N6-(L-1,3-Dicarboxypropyl)-L-lysine; (S)-2,3,4,5-Tetrahydropyridine-2-carboxylate; Carnitine; Glutarate; Glutaryl-CoA; D-Lysine; Crotonoyl-CoA; L-2-Aminoadipate; 5-Aminopentanamide; (R)-2-Hydroxyglutarate; (3S)-3,6-Diaminohexanoate; (S)-3-Hydroxybutanoyl-CoA; 4-Trimethylammoniobutanal; 4-Trimethylammoniobutanoate; (3S,5S)-3,5-Diaminohexanoate; Procollagen 5-hydroxy-L-lysine; (3S)-3-Hydroxy-N6,N6,N6-trimethyl-L-lysine; Cadaverine; Protein lysine; N6-Acetyl-L-lysine; 5-Acetamidopentanoate; (S)-2-Hydroxyglutarate; 6-Amino-2-oxohexanoate; 5-Oxopentanoate; 5-Phosphooxy-L-lysine; (S)-5-Amino-3-oxohexanoic acid; N6,N6,N6-Trimethyl-L-lysine; D-Lysopine; L-2-Aminoadipate 6-semialdehyde; Delta1-Piperideine-2-carboxylate; 5-(D-Galactosyloxy)-L-lysine-procollagen; (2R,5S)-2,5-Diaminohexanoate; L-3-Aminobutyryl-CoA; Protein N6-methyl-L-lysine; Protein N6,N6-dimethyl-L-lysine; Protein N6,N6,N6-trimethyl-L-lysine; 6-Acetamido-2-oxohexanoate; 2-Amino-5-oxohexanoate; [Dihydrolipoyllysine-residue succinyltransferase] S-glutaryldihydrolipoyllysine; 5-Aminopentanal; Enzyme N6-(lipoyl)lysine; Enzyme N6-(dihydrolipoyl)lysine; L-Hydroxylysine; 4-Carboxy-1-hydroxybutyryl-ThPP

Name of this pathway: Lysine degradation - Sphingomonas taxi
KEGG pathway stax00310
Class: Metabolism > Amino acid metabolism

Related pathways:
Citrate cycle (TCA cycle); Lysine biosynthesis; Biotin metabolism
